Lipoprotein biosynthesis (diacylglyceryl transfer) in Pseudomonas paraeruginosa

Class: Protein modification. Proteins placed by automatic annotation (unreviewed entries).

Member: phosphatidylglycerol--prolipoprotein diacylglyceryl transferase (EC 2.5.1.145). Genes: lgt (CSB93_1623, A0A2R3ILH8)
  L-cysteinyl-[prolipoprotein] + a 1,2-diacyl-sn-glycero-3-phospho-(1'-sn-glycerol) = an S-1,2-diacyl-sn-glyceryl-L-cysteinyl-[prolipoprotein] + sn-glycerol 1-phosphate + H(+) [RHEA:56712]
